A KEGG organism pathway
Organism: Streptococcus parauberis (Prokaryotes > Bacteria > Bacilli > Streptococcus)
Derived from the reference map by orthology, which does not show that the pathway is active here.

[Genes]
* STP_1628: pyridine nucleotide-disulfide oxidoreductase [K03885; EC 1.6.5.9]
* cydA (STP_1627): cytochrome d ubiquinol oxidase subunit I [K00425; EC 7.1.1.7]
* cydB (STP_1626): cytochrome d ubiquinol oxidase subunit II [K00426; EC 7.1.1.7]
* atpG (STP_0498): ATP synthase gamma chain [K02111; EC 7.1.2.2, 7.2.2.1]
* atpD (STP_0499): F0F1 ATP synthase beta chain [K02112; EC 7.1.2.2, 7.2.2.1]
* atpH (STP_0497): ATP synthase delta chain [K02113]
* STP_0500: ATP synthase epsilon chain [K02114]
* atpB (STP_0495): ATP synthase A chain [K02108]
* atpF (STP_0496): ATP synthase B chain [K02109]
* atpE (STP_0494): ATP synthase C chain [K02110]
* STP_0479: Putative V-type sodium ATP synthase subunit A [K02117; EC 7.1.2.2, 7.2.2.1]
* STP_0480: Putative V-type sodium ATP synthase, subunit B [K02118]
* STP_0478: Putative v-type sodium ATP synthase, subunit G [K02119]
* STP_0481: V-type ATP synthase, subunit D [K02120]
* STP_0477: v-type sodium ATP synthase, chain E [K02121]
* STP_0473: hypothetical protein [K02107]
* STP_0474: Putative v-type sodium ATP synthase, subunit I [K02123]
* STP_0476: Putative v-type sodium ATP synthase, subunit K [K02124]
* ppaC (STP_1339): manganese-dependent inorganic pyrophosphatase [K15986; EC 3.6.1.1]
* ppk (STP_1474): polyphosphate kinase [K00937; EC 2.7.4.1]

[Compounds on the reference map, across all species]
H2O; ATP; NAD+; NADH; Oxygen; ADP; Orthophosphate; Diphosphate; Succinate; H+; Fumarate; Triphosphate

Name of this pathway: Oxidative phosphorylation - Streptococcus parauberis
KEGG pathway stk00190
Class: Metabolism > Energy metabolism
